One subsystem of EMBL GEMs Neomegalonema perideroedes DSM 15528, a genome-scale metabolic model of Neomegalonema perideroedes DSM 15528: 5 reactions and 1 gene.
The model file names no subsystems; reactions are grouped by the subsystem or pathway that their identifiers have in BiGG, VMH, KEGG or MetaCyc, so a group may be only a fragment of its pathway.

1. Acetyl CoA C acyltransferase  decanoyl CoA, EC 2.3.1.16
   Acetyl-CoA + Decanoyl CoA <=> 3-Oxododecanoyl-CoA + Coenzyme A  (cytosol)

2. Acetyl CoA C acyltransferase  dodecanoyl CoA
   Acetyl-CoA + Dodecanoyl CoA n C120CoA <=> 3-Oxotetradecanoyl-CoA + Coenzyme A  (cytosol)

3. Acyl CoA dehydrogenase  2 methylbutnoyl CoA, EC 1.3.99.2
   O2 + 2 2-Methylbutanoyl-CoA => 2 H2O + 2 Trans-2-Methylbut-2-enoyl-CoA  (cytosol)
   Genes: WP_018631638.1

4. Acyl CoA dehydrogenase  decanoyl CoA, EC 1.1.1, 1.3.99.3
   Nicotinamide adenine dinucleotide + Decanoyl CoA <=> Trans-Dec-2-enoyl-CoA + H+ + Nicotinamide adenine dinucleotide - reduced  (cytosol)
   Genes: WP_018631638.1

5. Acyl CoA dehydrogenase  dodecanoyl CoA
   Nicotinamide adenine dinucleotide + Dodecanoyl CoA n C120CoA <=> H+ + Nicotinamide adenine dinucleotide - reduced + Trans Dodec 2 enoyl CoA  (cytosol)
   Genes: WP_018631638.1

Subsystem: Lipids